Glycerolipid metabolism - Buttiauxella agrestis
KEGG pathway bage00561
Organism: Buttiauxella agrestis (Prokaryotes > Bacteria > Enterobacteria > Buttiauxella)
Projected from a reference pathway through KEGG orthologs, so not all of it need apply to this organism.
Only part of this genome's gene assignments is listed here.
Class: Metabolism > Lipid metabolism

[Reactions]
sn-Glycerol 3-phosphate => 1-Acyl-sn-glycerol 3-phosphate. sn-Glycerol 3-phosphate + Acyl-CoA <=> 1-Acyl-sn-glycerol 3-phosphate + CoA (R00851, EC 2.3.1.15). Catalysed by glycerol-3-phosphate O-acyltransferase: BADSM9389_38850.
1-Acyl-sn-glycerol 3-phosphate => Phosphatidate. Phosphatidate + CoA <=> 1-Acyl-sn-glycerol 3-phosphate + Acyl-CoA (R02241, EC 2.3.1.51). Catalysed by 1-acyl-sn-glycerol-3-phosphate acyltransferase: BADSM9389_35050.
Glycerol => sn-Glycerol 3-phosphate. ATP + Glycerol <=> ADP + sn-Glycerol 3-phosphate (R00847, EC 2.7.1.30). Catalysed by glycerol kinase: BADSM9389_21880, BADSM9389_40760.
Acyl phosphate + sn-Glycerol 3-phosphate => 1-Acyl-sn-glycerol 3-phosphate. Acyl phosphate + sn-Glycerol 3-phosphate <=> 1-Acyl-sn-glycerol 3-phosphate + Orthophosphate (R12241, EC 2.3.1.275). Catalysed by acyl phosphate:glycerol-3-phosphate acyltransferase: plsY (BADSM9389_35450).
1,2-Diacyl-sn-glycerol => Phosphatidate. ATP + 1,2-Diacyl-sn-glycerol <=> ADP + Phosphatidate (R02240, EC 2.7.1.107). Catalysed by diacylglycerol kinase (ATP): BADSM9389_38840.
Digalactosyl-diacylglycerol => 1,2-Diacyl-3-beta-D-galactosyl-sn-glycerol. Digalactosyl-diacylglycerol + H2O <=> 1,2-Diacyl-3-beta-D-galactosyl-sn-glycerol + D-Galactose (R04470, EC 3.2.1.22). Catalysed by alpha-galactosidase: BADSM9389_07940; alpha-galactosidase: BADSM9389_02370.
Glycerol <=> Glycerone. Glycerol + NAD+ <=> Glycerone + NADH + H+ (R01034, EC 1.1.1.6). Catalysed by glycerol dehydrogenase: BADSM9389_40600.
D-Glycerate => 2-Phospho-D-glycerate. D-Glycerate + ATP <=> 2-Phospho-D-glycerate + ADP (R08572, EC 2.7.1.165). Catalysed by glycerate 2-kinase: BADSM9389_08990, BADSM9389_31220, BADSM9389_36230; glycerate 2-kinase: BADSM9389_30440.
Glycerol <=> D-Glyceraldehyde. Glycerol + NADP+ <=> D-Glyceraldehyde + NADPH + H+ (R01041, EC 1.1.1.2). Catalysed by alcohol dehydrogenase (NADP+): BADSM9389_30700.
Acyl-[acyl-carrier protein] => Acyl phosphate. Acyl-[acyl-carrier protein] + Orthophosphate <=> Acyl phosphate + Acyl-carrier protein (R12240, EC 2.3.1.274). Catalysed by phosphate acyltransferase: BADSM9389_25670.
